Organism: Gossypium hirsutum
Source: MapMan bin assignment (PLAZA 5.0)

Genes assigned to this bin (2):
- Gohir.A09G042000
- Gohir.D09G043122

MapMan bin: Protein translocation > chloroplast > thylakoid membrane Tat translocation system > component HCF106
Identifier: 23.1.6.3
Parent bin: Protein translocation > chloroplast > thylakoid membrane Tat translocation system
